(R)-pantothenate biosynthesis in Steinernema glaseri

Class: Cofactor biosynthesis. Proteins placed by automatic annotation (unreviewed entries).

Sub-pathway: (R)-pantoate from 3-methyl-2-oxobutanoate
Step 1 of 2: 3-methyl-2-oxobutanoate hydroxymethyltransferase (EC 2.1.2.11). Genes: A0A1I8AEM9
  (6R)-5,10-methylene-5,6,7,8-tetrahydrofolate + 3-methyl-2-oxobutanoate + H2O = 2-dehydropantoate + (6S)-5,6,7,8-tetrahydrofolate [RHEA:11824]
